beta-Alanine metabolism in Flavobacterium frigidarium
Subsystem of Flavobacterium_frigidarium_S12_bc09_testmultiplegenomes (TheMEMOLab/SalmonMicrobialGenomeAtlas_SMGA), a genome-scale metabolic model of Flavobacterium frigidarium. It holds 3 reactions and 4 genes.
The model file names no subsystems; reactions are grouped by the subsystem or pathway that their identifiers have in BiGG, VMH, KEGG or MetaCyc, so a group may be only a fragment of its pathway.

1. L aspartate 1 carboxy lyase beta alanine forming (R_rxn00346), EC 4.1.1.11, 4.1.1.15
   H+ + L-Aspartate -> CO2 + Beta-Alanine  (cytosol)
   Genes: Flavobacterium_frigidarium_S12_bc09__testmultiplegenomes.RAST.CDS.3126

2. 3 aminopropanal NAD plus oxidoreductase (R_rxn00653), EC 1.2.1.-, 1.2.1.19, 1.2.1.3
   2 H+ + NADH + Beta-Alanine <-> H2O + NAD+ + Beta-Aminopropion aldehyde  (cytosol)
   Genes: Flavobacterium_frigidarium_S12_bc09__testmultiplegenomes.RAST.CDS.194 or Flavobacterium_frigidarium_S12_bc09__testmultiplegenomes.RAST.CDS.2116

3. Pantoate beta alanine ligase AMP forming (R_rxn01791), EC 6.3.2.1
   ATP + Beta-Alanine + pant_R -> 2 H+ + Diphosphate + AMP + pnto_R  (cytosol)
   Genes: Flavobacterium_frigidarium_S12_bc09__testmultiplegenomes.RAST.CDS.3125

Genes: Flavobacterium_frigidarium_S12_bc09__testmultiplegenomes.RAST.CDS.3126, Flavobacterium_frigidarium_S12_bc09__testmultiplegenomes.RAST.CDS.194, Flavobacterium_frigidarium_S12_bc09__testmultiplegenomes.RAST.CDS.2116, Flavobacterium_frigidarium_S12_bc09__testmultiplegenomes.RAST.CDS.3125